# Amino sugar and nucleotide sugar metabolism - Lachnoclostridium phytofermentans
KEGG pathway cpy00520
Organism: Lachnoclostridium phytofermentans (Prokaryotes > Bacteria > Clostridia > Lachnoclostridium)
Genes are placed on KEGG's reference pathway by orthology. The organism may not use every step.
Class: Metabolism > Glycan biosynthesis and metabolism

[UDP-Gal biosynthesis, Gal => UDP-Gal (module M00554, complete in this genome)]
Step 1: alpha-D-Galactose => alpha-D-Galactose 1-phosphate. ATP + alpha-D-Galactose <=> ADP + alpha-D-Galactose 1-phosphate (R01092, EC 2.7.1.6). Catalysed by galactokinase: Cphy_2237.
Step 2: alpha-D-Galactose 1-phosphate <=> UDP-alpha-D-galactose. UDP-glucose + alpha-D-Galactose 1-phosphate <=> D-Glucose 1-phosphate + UDP-alpha-D-galactose (R00955, EC 2.7.7.12). Catalysed by UDPglucose--hexose-1-phosphate uridylyltransferase: Cphy_1167.

[UDP-GlcA/GalA biosynthesis, UDP-Glc => UDP-GlcA => UDP-GalA (module M00999, complete in this genome)]
Step 1: UDP-glucose => UDP-glucuronate. UDP-glucose + H2O + 2 NAD+ <=> UDP-glucuronate + 2 NADH + 2 H+ (R00286, EC 1.1.1.22). Catalysed by UDPglucose 6-dehydrogenase: Cphy_1210.
Step 2: UDP-glucuronate <=> UDP-D-galacturonate (R01385, EC 5.1.3.6). Catalysed by UDP-glucuronate 4-epimerase: Cphy_1211.

[UDP-Galf biosynthesis, UDP-Glc => UDP-Galf (module M01004, complete in this genome)]
Step 1: UDP-glucose <=> UDP-alpha-D-galactose (R00291, EC 5.1.3.2). Catalysed by UDP-glucose 4-epimerase: Cphy_0571, Cphy_1166.
Step 2: UDP-alpha-D-galactose <=> UDP-alpha-D-galactofuranose (R00505, EC 5.4.99.9). Catalysed by UDP-galactopyranose mutase: Cphy_2888.

[UDP-MurNAc biosynthesis, Fru-6P => UDP-MurNAc (module M00995, partly present)]
Step 1: D-Fructose 6-phosphate => D-Glucosamine 6-phosphate. L-Glutamine + D-Fructose 6-phosphate <=> L-Glutamate + D-Glucosamine 6-phosphate (R00768, EC 2.6.1.16). Catalysed by glutamine---fructose-6-phosphate transaminase (isomerizing): Cphy_3414.
Step 2: D-Glucosamine 6-phosphate <=> alpha-D-Glucosamine 1-phosphate. alpha-D-Glucosamine 1-phosphate <=> D-Glucosamine 6-phosphate (R02060, EC 5.4.2.10). Catalysed by phosphoglucosamine mutase: Cphy_0375.
Step 3: alpha-D-Glucosamine 1-phosphate => N-Acetyl-alpha-D-glucosamine 1-phosphate. Acetyl-CoA + alpha-D-Glucosamine 1-phosphate <=> CoA + N-Acetyl-alpha-D-glucosamine 1-phosphate (R05332, EC 2.3.1.157). Catalysed by glucosamine-1-phosphate N-acetyltransferase: Cphy_3271.
Step 4: N-Acetyl-alpha-D-glucosamine 1-phosphate => UDP-N-acetyl-alpha-D-glucosamine. Reaction R00416. No gene is listed for this step.
Step 5: UDP-N-acetyl-alpha-D-glucosamine => UDP-N-acetyl-3-(1-carboxyvinyl)-D-glucosamine. Phosphoenolpyruvate + UDP-N-acetyl-alpha-D-glucosamine <=> UDP-N-acetyl-3-(1-carboxyvinyl)-D-glucosamine + Orthophosphate (R00660, EC 2.5.1.7). Catalysed by UDP-N-acetylglucosamine 1-carboxyvinyltransferase: Cphy_2473, Cphy_3879.
Step 6: UDP-N-acetyl-3-(1-carboxyvinyl)-D-glucosamine => UDP-N-acetylmuramate. UDP-N-acetylmuramate + NAD+ <=> UDP-N-acetyl-3-(1-carboxyvinyl)-D-glucosamine + NADH + H+ (R03191, EC 1.3.1.98). Catalysed by UDP-N-acetylmuramate dehydrogenase: Cphy_0330. Alternatively: UDP-N-acetylmuramate + NADP+ <=> UDP-N-acetyl-3-(1-carboxyvinyl)-D-glucosamine + NADPH + H+ (R03192, EC 1.3.1.98). Catalysed by UDP-N-acetylmuramate dehydrogenase: Cphy_0330.

[UDP-Glc biosynthesis, Glc => UDP-Glc (module M00549, partly present)]
Step 1: alpha-D-Glucose => alpha-D-Glucose 6-phosphate. ATP + alpha-D-Glucose <=> ADP + alpha-D-Glucose 6-phosphate (R01786, EC 2.7.1.2). Catalysed by glucokinase: Cphy_0329.
Step 2: alpha-D-Glucose 6-phosphate <=> D-Glucose 1-phosphate. D-Glucose 1-phosphate <=> alpha-D-Glucose 6-phosphate (R00959, EC 5.4.2.2). Catalysed by phosphoglucomutase: Cphy_2261.
Step 3: D-Glucose 1-phosphate <=> UDP-glucose. Reaction R00289. No gene is listed for this step.

[Further reactions]
1,6-Anhydro-N-acetyl-beta-muramate => N-Acetylmuramic acid 6-phosphate. ATP + 1,6-Anhydro-N-acetyl-beta-muramate + H2O <=> ADP + N-Acetylmuramic acid 6-phosphate (R12755, EC 2.7.1.170). Catalysed by anhydro-N-acetylmuramic acid kinase: Cphy_1123.
D-Fructose 6-phosphate <=> D-Mannose 6-phosphate. D-Mannose 6-phosphate <=> D-Fructose 6-phosphate (R00772, EC 5.3.1.8). Catalysed by mannose-6-phosphate isomerase: Cphy_0656, Cphy_3377.
D-Glucosamine 6-phosphate => D-Fructose 6-phosphate. D-Glucosamine 6-phosphate + H2O <=> D-Fructose 6-phosphate + Ammonia (R00765, EC 3.5.99.6). Catalysed by glucosamine-6-phosphate deaminase: Cphy_1521, Cphy_3582.
Chitin => N-Acetyl-D-glucosamine. Chitin + H2O <=> N-Acetyl-D-glucosamine + Chitin (R01206, EC 3.2.1.14). Catalysed by chitinase: Cphy_1800, Cphy_2572.
N-Acetyl-D-mannosamine 6-phosphate <=> N-Acetyl-D-glucosamine 6-phosphate. N-Acetyl-D-glucosamine 6-phosphate <=> N-Acetyl-D-mannosamine 6-phosphate (R02087, EC 5.1.3.9). Catalysed by N-acylglucosamine-6-phosphate 2-epimerase: Cphy_3565.
N-Acetyl-D-glucosamine 6-phosphate => D-Glucosamine 6-phosphate. N-Acetyl-D-glucosamine 6-phosphate + H2O <=> D-Glucosamine 6-phosphate + Acetate (R02059, EC 3.5.1.25). Catalysed by N-acetylglucosamine-6-phosphate deacetylase: Cphy_3581.
N-Acetyl-D-glucosamine => N-Acetyl-D-glucosamine 6-phosphate. Protein N(pi)-phospho-L-histidine + N-Acetyl-D-glucosamine <=> Protein histidine + N-Acetyl-D-glucosamine 6-phosphate (R05199, EC 2.7.1.193). Catalysed by sugar PTS system EIIA component: Cphy_2762.
Chitin => Chitobiose. Chitin + H2O <=> Chitobiose + Chitin (R02334, EC 3.2.1.14). Catalysed by chitinase: Cphy_1800, Cphy_2572.
Chitobiose => N-Acetyl-D-glucosamine. Chitobiose + H2O <=> 2 N-Acetyl-D-glucosamine (R00022, EC 3.2.1.52). Catalysed by beta-N-acetylhexosaminidase: Cphy_1125, Cphy_2332; hexosaminidase: Cphy_3239, Cphy_3571.
Chitobiose => N-Acetyl-D-glucosamine + N-Acetyl-alpha-D-glucosamine 1-phosphate. Chitobiose + Orthophosphate <=> N-Acetyl-D-glucosamine + N-Acetyl-alpha-D-glucosamine 1-phosphate (R09942, EC 2.4.1.280). Catalysed by N,N'-diacetylchitobiose phosphorylase: Cphy_1929, Cphy_3854.
N-Acetylmuramic acid 6-phosphate <=> N-Acetyl-D-glucosamine 6-phosphate. (R)-Lactate + N-Acetyl-D-glucosamine 6-phosphate <=> N-Acetylmuramic acid 6-phosphate + H2O (R08555, EC 4.2.1.126). Catalysed by N-acetylmuramic acid 6-phosphate etherase: Cphy_1121.
N-Acetylmuramate => N-Acetylmuramic acid 6-phosphate. N-Acetylmuramate + Protein N(pi)-phospho-L-histidine <=> N-Acetylmuramic acid 6-phosphate + Protein histidine (R08559, EC 2.7.1.192). Catalysed by sugar PTS system EIIA component: Cphy_2762.
alpha-D-Glucose 6-phosphate <=> beta-D-Fructose 6-phosphate (R02740, EC 5.3.1.9). Catalysed by glucose-6-phosphate isomerase: Cphy_0419.
alpha-D-Glucose 6-phosphate <=> D-Fructose 6-phosphate (R13199, EC 5.3.1.9). Catalysed by glucose-6-phosphate isomerase: Cphy_0419.
D-Glucose 1-phosphate => dTDP-glucose. dTTP + D-Glucose 1-phosphate <=> Diphosphate + dTDP-glucose (R02328, EC 2.7.7.24). Catalysed by glucose-1-phosphate thymidylyltransferase: Cphy_3681.
1,4-beta-D-Xylan => D-Xylose. D-Xylose + 1,4-beta-D-Xylan <=> 1,4-beta-D-Xylan + H2O (R01433, EC 3.2.1.37). Catalysed by xylan 1,4-beta-xylosidase: Cphy_0191, Cphy_0875, Cphy_2028, Cphy_3011, Cphy_3398.
UDP-L-arabinose <=> UDP-L-arabinofuranose (R09009, EC 5.4.99.9). Catalysed by UDP-galactopyranose mutase: Cphy_2888.
Arabinan => L-Arabinose. Arabinan + H2O <=> Arabinan + L-Arabinose (R01762, EC 3.2.1.55). Catalysed by alpha-L-arabinofuranosidase: Cphy_1169.
D-Fructose => D-Fructose 6-phosphate. ATP + D-Fructose <=> ADP + D-Fructose 6-phosphate (R00760, EC 2.7.1.4). Catalysed by fructokinase: Cphy_1578.
D-Glucose => alpha-D-Glucose 6-phosphate. Protein N(pi)-phospho-L-histidine + D-Glucose <=> Protein histidine + alpha-D-Glucose 6-phosphate (R02738, EC 2.7.1.199). Catalysed by sugar PTS system EIIA component: Cphy_2762; glucose PTS system EIICBA or EIICB component: Cphy_1768.

[Modules complete in this genome]
UDP-Gal biosynthesis, Gal => UDP-Gal (M00554)
UDP-GlcA/GalA biosynthesis, UDP-Glc => UDP-GlcA => UDP-GalA (M00999)
UDP-Galf biosynthesis, UDP-Glc => UDP-Galf (M01004)
